Pentose phosphate pathway in Bacillus dakarensis Marseille P3515
Subsystem of EMBL GEMs Bacillus dakarensis Marseille P3515, a genome-scale metabolic model of Bacillus dakarensis Marseille P3515. It holds 11 reactions and 10 genes.
The model file names no subsystems; reactions are grouped by the subsystem or pathway that their identifiers have in BiGG, VMH, KEGG or MetaCyc, so a group may be only a fragment of its pathway.

1. 2-dehydro-3-deoxy-phosphogluconate aldolase, EC 4.1.2.55
   2-Dehydro-3-deoxy-D-gluconate 6-phosphate -> Glyceraldehyde 3-phosphate + Pyruvate  (cytosol)
   Genes: WP_077214955.1

2. Transaldolase, EC 2.2.1.2
   Glyceraldehyde 3-phosphate + Sedoheptulose 7-phosphate <-> D-Erythrose 4-phosphate + D-Fructose 6-phosphate  (cytosol)
   Genes: WP_077215086.1

3. Sedoheptulose 1,7-bisphosphate D-glyceraldehyde-3-phosphate-lyase, EC 4.1.2.13
   Sedoheptulose 1,7-bisphosphate <-> Dihydroxyacetone phosphate + D-Erythrose 4-phosphate  (cytosol)
   Genes: WP_077214912.1

4. Transketolase, EC 2.2.1.1
   D-Erythrose 4-phosphate + D-Xylulose 5-phosphate <-> D-Fructose 6-phosphate + Glyceraldehyde 3-phosphate  (cytosol)
   Genes: WP_077211619.1

5. Transketolase, EC 2.2.1.1
   Alpha-D-Ribose 5-phosphate + D-Xylulose 5-phosphate <-> Glyceraldehyde 3-phosphate + Sedoheptulose 7-phosphate  (cytosol)
   Genes: WP_077211619.1

6. Glucose 6-phosphate dehydrogenase, EC 1.1.1.49
   D-Glucose 6-phosphate + Nicotinamide adenine dinucleotide phosphate <-> 6-phospho-D-glucono-1,5-lactone + H+ + Nicotinamide adenine dinucleotide phosphate - reduced  (cytosol)
   Genes: WP_077213897.1

7. 6-phosphogluconolactonase, EC 3.1.1.31
   6-phospho-D-glucono-1,5-lactone + H2O -> 6-Phospho-D-gluconate + H+  (cytosol)
   Genes: WP_077211113.1

8. Phosphogluconate dehydrogenase, EC 1.1.1.44
   6-Phospho-D-gluconate + Nicotinamide adenine dinucleotide phosphate -> CO2 + Nicotinamide adenine dinucleotide phosphate - reduced + D-Ribulose 5-phosphate  (cytosol)
   Genes: WP_077213900.1

9. Ribulose 5-phosphate 3-epimerase, EC 5.1.3.1
   D-Ribulose 5-phosphate <-> D-Xylulose 5-phosphate  (cytosol)
   Genes: WP_077211480.1

10. Ribose-5-phosphate isomerase, EC 5.3.1.6
   Alpha-D-Ribose 5-phosphate <-> D-Ribulose 5-phosphate  (cytosol)
   Genes: WP_077215071.1

11. Glucose 6 phosphate isomerase, EC 5.3.1.9
   D-Glucose 6-phosphate <-> Beta D glucose 6 phosphate  (cytosol)
   Genes: WP_077214422.1

Genes: WP_077214955.1, WP_077214912.1, WP_077213897.1, WP_077214422.1, WP_077213900.1, WP_077211113.1, WP_077211480.1, WP_077215071.1, WP_077215086.1, WP_077211619.1